# RNA biosynthesis > organelle machinery > RNA polymerase activities > plastid-encoded RNA polymerase (PEP) complex > essential co-factor components > component PAP5/TAC12

Organism: Chenopodium quinoa
Source: MapMan bin assignment (PLAZA 5.0)

Genes assigned to this bin (2):
- LOC110715796 (protein PLASTID TRANSCRIPTIONALLY ACTIVE 12-like)
- AUR62028384

Identifier: 15.6.1.2.2.5
Parent bin: RNA biosynthesis > organelle machinery > RNA polymerase activities > plastid-encoded RNA polymerase (PEP) complex > essential co-factor components
